One subsystem of EMBL GEMs Gordonia bronchialis DSM 43247, a genome-scale metabolic model of Gordonia bronchialis DSM 43247: 5 reactions and 8 genes.
The model file names no subsystems; reactions are grouped by the subsystem or pathway that their identifiers have in BiGG, VMH, KEGG or MetaCyc, so a group may be only a fragment of its pathway.

reaction | equation | compartment | EC | gene rule | PMID
Glutamine synthetase | ATP + L-Glutamate + Ammonium => ADP + L-Glutamine + H+ + Phosphate | cytosol | 6.3.1.2 | WP_012833170.1 or WP_012836391.1 | -
Glutaminase | L-Glutamine + H2O => L-Glutamate + Ammonium | cytosol | 6.3.5.5 | WP_012832024.1 or WP_012833757.1 | -
Glutamate dehydrogenase  NAD | L-Glutamate + H2O + NAD+ => 2-Oxoglutarate + H+ + NADH + Ammonium | cytosol | 1.4.1.4 | WP_012833837.1 | -
Glutamate dehydrogenase (NADP) | L-Glutamate + H2O + NADP+ <=> 2-Oxoglutarate + H+ + NADPH + Ammonium | cytosol | 1.4.1.4 | WP_012836270.1 | -
Glutamate synthase (NADPH) | 2-Oxoglutarate + L-Glutamine + H+ + NADPH => 2 L-Glutamate + NADP+ | cytosol | 1.4.1.13 | WP_012832060.1 and WP_012832061.1 | -

Subsystem: Glutamate metabolism